Organism: Aquilegia oxysepala
Source: MapMan bin assignment (PLAZA 5.0)

Genes assigned to this bin (5):
Aqoxy3G02026, Aqoxy3G03964, Aqoxy5G02550, Aqoxy5G01669, Aqoxy292s002

MapMan bin: Protein homeostasis > proteolysis > serine-type peptidase activities > chloroplast Clp-type protease complex > proteolytic core component ClpP1/3-6
Identifier: 19.4.2.9.1
Parent bin: Protein homeostasis > proteolysis > serine-type peptidase activities > chloroplast Clp-type protease complex
